# Galactose metabolism - Thermoclostridium stercorarium subsp. stercorarium DSM 8532
KEGG pathway csd00052
Organism: Thermoclostridium stercorarium subsp. stercorarium DSM 8532 (Prokaryotes > Bacteria > Clostridia > Thermoclostridium)
Genes are placed on KEGG's reference pathway by orthology. The organism may not use every step.
Class: Metabolism > Carbohydrate metabolism

## Galactose degradation, Leloir pathway, galactose => alpha-D-glucose-1P (module M00632, complete in this genome)
(1) D-Galactose <=> alpha-D-Galactose (R10619, EC 5.1.3.3). Catalysed by aldose 1-epimerase: Clst_0810.
(2) alpha-D-Galactose => alpha-D-Galactose 1-phosphate. ATP + alpha-D-Galactose <=> ADP + alpha-D-Galactose 1-phosphate (R01092, EC 2.7.1.6). Catalysed by galactokinase: galK (Clst_2189).
(3) alpha-D-Galactose 1-phosphate + UDP-glucose <=> UDP-alpha-D-galactose + D-Glucose 1-phosphate. UDP-glucose + alpha-D-Galactose 1-phosphate <=> D-Glucose 1-phosphate + UDP-alpha-D-galactose (R00955, EC 2.7.7.12). Catalysed by UDPglucose--hexose-1-phosphate uridylyltransferase: Clst_2190.
(4) UDP-alpha-D-galactose <=> UDP-glucose. UDP-glucose <=> UDP-alpha-D-galactose (R00291, EC 5.1.3.2). Catalysed by UDP-glucose 4-epimerase: Clst_2188.

## Further reactions
- D-Tagatose 6-phosphate <=> D-Tagatose 1,6-bisphosphate. D-Tagatose 6-phosphate + ATP <=> D-Tagatose 1,6-bisphosphate + ADP (R03236, EC 2.7.1.11). Catalysed by 6-phosphofructokinase 1: pfk1 (Clst_1437); ATP-dependent phosphofructokinase / diphosphate-dependent phosphofructokinase: pfk (Clst_0642), pfk2 (Clst_2032).
- D-Tagatose 6-phosphate <=> D-Tagatose 1,6-bisphosphate. CTP + D-Tagatose 6-phosphate <=> CDP + D-Tagatose 1,6-bisphosphate (R03237, EC 2.7.1.11). Catalysed by 6-phosphofructokinase 1: pfk1.
- D-Tagatose 6-phosphate <=> D-Tagatose 1,6-bisphosphate. UTP + D-Tagatose 6-phosphate <=> UDP + D-Tagatose 1,6-bisphosphate (R03238, EC 2.7.1.11). Catalysed by 6-phosphofructokinase 1: pfk1.
- D-Tagatose 6-phosphate <=> D-Tagatose 1,6-bisphosphate. ITP + D-Tagatose 6-phosphate <=> IDP + D-Tagatose 1,6-bisphosphate (R03239, EC 2.7.1.11). Catalysed by 6-phosphofructokinase 1: pfk1.
- Lactose => alpha-D-Glucose + D-Galactose. Lactose + H2O <=> alpha-D-Glucose + D-Galactose (R01678, EC 3.2.1.23). Catalysed by beta-galactosidase: Clst_0942, Clst_0588, Clst_0231.
- alpha-D-Glucose <=> alpha-D-Glucose 6-phosphate. ATP + alpha-D-Glucose <=> ADP + alpha-D-Glucose 6-phosphate (R01786, EC 2.7.1.2). Catalysed by glucokinase: glk (Clst_0277).
- Galactan => D-Galactose. Galactan + H2O <=> D-Galactose + Galactan (R01105, EC 3.2.1.23). Catalysed by beta-galactosidase: Clst_0942, Clst_0588, Clst_0231.
- alpha-D-Galactosyl-(1->3)-1D-myo-inositol <=> D-Galactose + myo-Inositol. alpha-D-Galactosyl-(1->3)-1D-myo-inositol + H2O <=> myo-Inositol + D-Galactose (R01194, EC 3.2.1.22). Catalysed by alpha-galactosidase: Clst_0423, agaA (Clst_1586), Clst_1627.
- Raffinose => Sucrose. Raffinose + H2O <=> D-Galactose + Sucrose (R01103, EC 3.2.1.22). Catalysed by alpha-galactosidase: Clst_0423, agaA, Clst_1627.
- Sucrose => D-Glucose + D-Fructose. Sucrose + H2O <=> D-Fructose + D-Glucose (R00801, EC 3.2.1.20). Catalysed by alpha-glucosidase: Clst_0939.
- Melibiose => D-Galactose + D-Glucose. Melibiose + H2O <=> D-Galactose + D-Glucose (R01101, EC 3.2.1.22). Catalysed by alpha-galactosidase: Clst_0423, agaA, Clst_1627.
- Stachyose => D-Galactose + Raffinose. Stachyose + H2O <=> Raffinose + D-Galactose (R03634, EC 3.2.1.22). Catalysed by alpha-galactosidase: Clst_0423, agaA, Clst_1627.
- D-Gal alpha 1->6D-Gal alpha 1->6D-Glucose => Melibiose + D-Galactose. D-Gal alpha 1->6D-Gal alpha 1->6D-Glucose + H2O <=> D-Galactose + Melibiose (R05549, EC 3.2.1.22). Catalysed by alpha-galactosidase: Clst_0423, agaA, Clst_1627.
- D-Glucose 1-phosphate <=> UDP-glucose. UTP + D-Glucose 1-phosphate <=> Diphosphate + UDP-glucose (R00289, EC 2.7.7.9). Catalysed by UTP--glucose-1-phosphate uridylyltransferase: Clst_0310.
- D-Glucose 1-phosphate <=> alpha-D-Glucose 6-phosphate (R00959, EC 5.4.2.2). Catalysed by phosphoglucomutase: Clst_1411.
- 3-beta-D-Galactosyl-sn-glycerol <=> Glycerol + D-Galactose. 3-beta-D-Galactosyl-sn-glycerol + H2O <=> D-Galactose + Glycerol (R01104, EC 3.2.1.22). Catalysed by alpha-galactosidase: Clst_0423, agaA, Clst_1627.
- Epimelibiose <=> D-Mannose + D-Galactose. Epimelibiose + H2O <=> D-Mannose + D-Galactose (R01329, EC 3.2.1.22). Catalysed by alpha-galactosidase: Clst_0423, agaA, Clst_1627.
- Melibiitol <=> D-Sorbitol + D-Galactose. Melibiitol + H2O <=> D-Sorbitol + D-Galactose (R02926, EC 3.2.1.22). Catalysed by alpha-galactosidase: Clst_0423, agaA, Clst_1627.

## Modules complete in this genome
- Galactose degradation, Leloir pathway, galactose => alpha-D-glucose-1P (M00632)
- UDP-Gal biosynthesis, Gal => UDP-Gal (M00554)
